Organism: Elaeis guineensis
Source: MapMan bin assignment (PLAZA 5.0)

Genes assigned to this bin (2):
- p5.00_sc00555_p0002
- p5.00_sc00030_p0019

MapMan bin: Photosynthesis > photophosphorylation > cytochrome b6/f complex > component PetM/VII
Identifier: 1.1.2.7
Parent bin: Photosynthesis > photophosphorylation > cytochrome b6/f complex
